DTDP-L-rhamnose biosynthesis in Methanoregula boonei 6A8

Class: Carbohydrate biosynthesis. Proteins placed by automatic annotation (unreviewed entries).

Member: dTDP-4-dehydrorhamnose 3,5-epimerase (EC 5.1.3.13). Genes: Mboo_1751 (A7I957)
  dTDP-4-dehydro-6-deoxy-alpha-D-glucose = dTDP-4-dehydro-beta-L-rhamnose [RHEA:16969]
